EMBL GEMs Marinomonas aquimarina CECT 5080: Membrane Lipid Metabolism
Organism: Marinomonas aquimarina CECT 5080
52 reactions and 18 genes.
The model file names no subsystems; reactions are grouped by the subsystem or pathway that their identifiers have in BiGG, VMH, KEGG or MetaCyc, so a group may be only a fragment of its pathway.

reaction | equation | compartment | EC | gene rule | PMID
ACOAD1f: Acyl-CoA dehydrogenase (butanoyl-CoA) | Butanoyl-CoA + FAD ⇌ Crotonoyl-CoA + FADH2 | cytosol | 1.3.99.3 | WP_067206713.1 | -
ECOAH1: 3-hydroxyacyl-CoA dehydratase (3-hydroxybutanoyl-CoA) | (S)-3-Hydroxybutanoyl-CoA ⇌ Crotonoyl-CoA + H2O | cytosol | 4.2.1.55 | WP_067206705.1 or WP_067211098.1 | -
ACOAD2f: Acyl-CoA dehydrogenase (hexanoyl-CoA) | FAD + Hexanoyl-CoA (n-C6:0CoA) ⇌ FADH2 + Trans-Hex-2-enoyl-CoA | cytosol | 1.3.99.3 | WP_067206713.1 | -
ECOAH2: 3-hydroxyacyl-CoA dehydratase (3-hydroxyhexanoyl-CoA) | (S)-3-Hydroxyhexanoyl-CoA ⇌ H2O + Trans-Hex-2-enoyl-CoA | cytosol | 4.2.1.74 | WP_067206705.1 or WP_067211098.1 | -
ACOAD3f: Acyl-CoA dehydrogenase (octanoyl-CoA) | FAD + Octanoyl-CoA (n-C8:0CoA) ⇌ FADH2 + Trans-Oct-2-enoyl-CoA | cytosol | 1.3.99.3 | WP_067206713.1 | -
ECOAH3: 3-hydroxyacyl-CoA dehydratase (3-hydroxyoctanoyl-CoA) | (S)-3-Hydroxyoctanoyl-CoA ⇌ H2O + Trans-Oct-2-enoyl-CoA | cytosol | 4.2.1.74 | WP_067206705.1 or WP_067211098.1 | -
ACOAD5f: Acyl-CoA dehydrogenase (dodecanoyl-CoA) | Dodecanoyl-CoA (n-C12:0CoA) + FAD → Trans-Dodec-2-enoyl-CoA + FADH2 | cytosol | 1.3.99.3 | WP_067206713.1 | -
ECOAH5: 3-hydroxyacyl-CoA dehydratase (3-hydroxydodecanoyl-CoA) | (S)-3-Hydroxydodecanoyl-CoA ⇌ Trans-Dodec-2-enoyl-CoA + H2O | cytosol | 4.2.1.74 | WP_067206705.1 or WP_067211098.1 | -
ACOAD6f: Acyl-CoA dehydrogenase (tetradecanoyl-CoA) | FAD + Tetradecanoyl-CoA (n-C14:0CoA) ⇌ FADH2 + Trans-Tetradec-2-enoyl-CoA | cytosol | 1.3.99.3 | WP_067206713.1 | -
CTECOAI6: 3-cis-2-trans-enoyl-CoA isomerase | Tetradecenoyl-CoA (n-C14:1CoA) ⇌ Trans-Tetradec-2-enoyl-CoA | cytosol | 5.3.3.8 | WP_067206705.1 or WP_067211098.1 or WP_082861026.1 | -
ECOAH6: 3-hydroxyacyl-CoA dehydratase (3-hydroxytetradecanoyl-CoA) | (S)-3-Hydroxytetradecanoyl-CoA ⇌ H2O + Trans-Tetradec-2-enoyl-CoA | cytosol | 4.2.1.74 | WP_067206705.1 or WP_067211098.1 | -
ACOAD8f: Acyl-CoA dehydrogenase (octadecanoyl-CoA) | FAD + Stearoyl-CoA (n-C18:0CoA) ⇌ FADH2 + Trans-Octadec-2-enoyl-CoA | cytosol | - | WP_067206713.1 | -
CTECOAI8: 3-cis-2-trans-enoyl-CoA isomerase | Octadecenoyl-CoA (n-C18:1CoA) ⇌ Trans-Octadec-2-enoyl-CoA | cytosol | 5.3.3.8 | WP_067206705.1 or WP_067211098.1 or WP_082861026.1 | -
ECOAH8: 3-hydroxyacyl-CoA dehydratase (3-hydroxyoctadecanoyl-CoA) | (S)-3-Hydroxyoctadecanoyl-CoA ⇌ H2O + Trans-Octadec-2-enoyl-CoA | cytosol | 4.2.1.134 | WP_067206705.1 or WP_067211098.1 | -
CTECOAI7: 3-cis-2-trans-enoyl-CoA isomerase | Hexadecenoyl-CoA (n-C16:1CoA) ⇌ Trans-Hexadec-2-enoyl-CoA | cytosol | 5.3.3.8 | WP_067206705.1 or WP_067211098.1 or WP_082861026.1 | -
ACOAD7f: Acyl-CoA dehydrogenase (hexadecanoyl-CoA) | FAD + Palmitoyl-CoA (n-C16:0CoA) ⇌ FADH2 + Trans-Hexadec-2-enoyl-CoA | cytosol | 1.3.99.3 | WP_067206713.1 | -
ECOAH7: 3-hydroxyacyl-CoA dehydratase (3-hydroxyhexadecanoyl-CoA) | (S)-3-Hydroxyhexadecanoyl-CoA ⇌ H2O + Trans-Hexadec-2-enoyl-CoA | cytosol | 4.2.1.74 | WP_067206705.1 or WP_067211098.1 | -
ACACT1r: Acetyl-CoA C-acetyltransferase | 2 Acetyl-CoA ⇌ Acetoacetyl-CoA + CoA | cytosol | 2.3.1.9 | WP_067206702.1 or WP_067211095.1 | -
HACD1: 3-hydroxyacyl-CoA dehydrogenase (acetoacetyl-CoA) | Acetoacetyl-CoA + H+ + NADH ⇌ (S)-3-Hydroxybutanoyl-CoA + NAD+ | cytosol | 1.1.1.35 | WP_067206705.1 | -
HACD1i: 3-hydroxyacyl-CoA dehydrogenase (acetoacetyl-CoA) | (S)-3-Hydroxybutanoyl-CoA + NAD+ → Acetoacetyl-CoA + H+ + NADH | cytosol | 1.1.1.35 | WP_067206705.1 or WP_067211101.1 or WP_082861026.1 | -
KAT1: 3-ketoacyl-CoA thiolase | Acetoacetyl-CoA + CoA → 2 Acetyl-CoA | cytosol | 2.3.1.9 | WP_067206702.1 | -
ACACT2r: Acetyl-CoA C-acyltransferase (butanoyl-CoA) (r) | Acetyl-CoA + Butanoyl-CoA ⇌ 3-Oxohexanoyl-CoA + CoA | cytosol | 2.3.1.9 | WP_067206702.1 or WP_067211095.1 | -
HACD2: 3-hydroxyacyl-CoA dehydrogenase (3-oxohexanoyl-CoA) | 3-Oxohexanoyl-CoA + H+ + NADH ⇌ (S)-3-Hydroxyhexanoyl-CoA + NAD+ | cytosol | 1.1.1.35 | WP_067206705.1 | -
HACD2i: 3-hydroxyacyl-CoA dehydrogenase (3-oxohexanoyl-CoA) | (S)-3-Hydroxyhexanoyl-CoA + NAD+ → 3-Oxohexanoyl-CoA + H+ + NADH | cytosol | 1.1.1.35 | WP_067206705.1 or WP_067211101.1 or WP_082861026.1 | -
ACACT3r: Acetyl-CoA C-acyltransferase (hexanoyl-CoA) (r) | Acetyl-CoA + Hexanoyl-CoA (n-C6:0CoA) ⇌ 3-Oxooctanoyl-CoA + CoA | cytosol | 2.3.1.9 | WP_067206702.1 or WP_067211095.1 | -
HACD3: 3-hydroxyacyl-CoA dehydrogenase (3-oxooctanoyl-CoA) | 3-Oxooctanoyl-CoA + H+ + NADH ⇌ (S)-3-Hydroxyoctanoyl-CoA + NAD+ | cytosol | 1.1.1.35 | WP_067206705.1 | -
HACD3i: 3-hydroxyacyl-CoA dehydrogenase (3-oxooctanoyl-CoA) | (S)-3-Hydroxyoctanoyl-CoA + NAD+ → 3-Oxooctanoyl-CoA + H+ + NADH | cytosol | 1.1.1.35 | WP_067206705.1 or WP_067211101.1 or WP_082861026.1 | -
ACACT4r: Acetyl-CoA C-acyltransferase (octanoyl-CoA) (r) | Acetyl-CoA + Octanoyl-CoA (n-C8:0CoA) ⇌ 3-Oxodecanoyl-CoA + CoA | cytosol | 2.3.1.9 | WP_067206702.1 or WP_067211095.1 | -
HACD4: 3-hydroxyacyl-CoA dehydrogenase (3-oxodecanoyl-CoA) | 3-Oxodecanoyl-CoA + H+ + NADH ⇌ (S)-3-Hydroxydecanoyl-CoA + NAD+ | cytosol | 1.1.1.35 | WP_067206705.1 | -
ECOAH4: 3-hydroxyacyl-CoA dehydratase (3-hydroxydecanoyl-CoA) | (S)-3-Hydroxydecanoyl-CoA ⇌ Trans-Dec-2-enoyl-CoA + H2O | cytosol | 4.2.1.74 | WP_067206705.1 or WP_067211098.1 | -
ACOAD4f: Acyl-CoA dehydrogenase (decanoyl-CoA) | Decanoyl-CoA (n-C10:0CoA) + FAD ⇌ Trans-Dec-2-enoyl-CoA + FADH2 | cytosol | 1.3.99.3 | WP_067206713.1 | -
HACD4i: 3-hydroxyacyl-CoA dehydrogenase (3-oxodecanoyl-CoA) | (S)-3-Hydroxydecanoyl-CoA + NAD+ → 3-Oxodecanoyl-CoA + H+ + NADH | cytosol | 1.1.1.35 | WP_067206705.1 or WP_067211101.1 or WP_082861026.1 | -
ACACT6r: Acetyl-CoA C-acyltransferase (dodecanoyl-CoA) (r) | Acetyl-CoA + Dodecanoyl-CoA (n-C12:0CoA) ⇌ 3-Oxotetradecanoyl-CoA + CoA | cytosol | 2.3.1.9 | WP_067206702.1 or WP_067211095.1 | -
HACD6: 3-hydroxyacyl-CoA dehydrogenase (3-oxotetradecanoyl-CoA) | 3-Oxotetradecanoyl-CoA + H+ + NADH ⇌ (S)-3-Hydroxytetradecanoyl-CoA + NAD+ | cytosol | 1.1.1.35 | WP_067206705.1 | -
HACD6i: 3-hydroxyacyl-CoA dehydrogenase (3-oxotetradecanoyl-CoA) | (S)-3-Hydroxytetradecanoyl-CoA + NAD+ → 3-Oxotetradecanoyl-CoA + H+ + NADH | cytosol | 1.1.1.35 | WP_067206705.1 or WP_067211101.1 or WP_082861026.1 | -
ACACT7r: Acetyl-CoA C-acyltransferase (tetradecanoyl-CoA) (r) | Acetyl-CoA + Tetradecanoyl-CoA (n-C14:0CoA) ⇌ 3-Oxohexadecanoyl-CoA + CoA | cytosol | 2.3.1.9 | WP_067206702.1 or WP_067211095.1 | -
HACD7: 3-hydroxyacyl-CoA dehydrogenase (3-oxohexadecanoyl-CoA) | 3-Oxohexadecanoyl-CoA + H+ + NADH ⇌ (S)-3-Hydroxyhexadecanoyl-CoA + NAD+ | cytosol | 1.1.1.35 | WP_067206705.1 | -
HACD7i: 3-hydroxyacyl-CoA dehydrogenase (3-oxohexadecanoyl-CoA) | (S)-3-Hydroxyhexadecanoyl-CoA + NAD+ → 3-Oxohexadecanoyl-CoA + H+ + NADH | cytosol | 1.1.1.35 | WP_067206705.1 or WP_067211101.1 or WP_082861026.1 | -
ACACT8r: Acetyl-CoA acyltransferase (hexadecanoyl-CoA), (r) | 3-Oxooctadecanoyl-CoA + CoA ⇌ Acetyl-CoA + Palmitoyl-CoA (n-C16:0CoA) | cytosol | - | WP_067206702.1 or WP_067211095.1 | -
ACCOAC: Acetyl-CoA carboxylase | Acetyl-CoA + ATP + Bicarbonate → ADP + H+ + Malonyl-CoA + Phosphate | cytosol | 6.4.1.2 | WP_067205247.1 and WP_067205250.1 and WP_067212322.1 and WP_067212402.1 | -
MCOATA: Malonyl-CoA-ACP transacylase | Acyl carrier protein + Malonyl-CoA ⇌ CoA + Malonyl-[acyl-carrier protein] | cytosol | 2.3.1.86 | WP_067209541.1 or (WP_055462884.1 and WP_067209541.1) | -
KAS14: Beta-ketoacyl-ACP synthase | Acetyl-ACP + H+ + Malonyl-[acyl-carrier protein] → Acyl carrier protein + Acetoacetyl-ACP + CO2 | cytosol | 2.3.1.86 | WP_067204181.1 or WP_067207592.1 or WP_067209535.1 | -
ACOATA: Acetyl-CoA ACP transacylase | Acyl carrier protein + Acetyl-CoA ⇌ Acetyl-ACP + CoA | cytosol | 2.3.1.86 | WP_067207592.1 | -
KAS16: 3-hydroxy-myristoyl-ACP synthesis | Dodecanoyl-ACP (n-C12:0ACP) + 2 H+ + Malonyl-[acyl-carrier protein] + NADPH → (R)-3-Hydroxytetradecanoyl-[acyl-carrier protein] + Acyl carrier protein + CO2 + NADP+ | cytosol | - | WP_067209535.1 and WP_067209538.1 | -
MACPD: Malonyl-ACP decarboxylase | H+ + Malonyl-[acyl-carrier protein] → Acetyl-ACP + CO2 | cytosol | 4.1.1.87 | WP_067207592.1 | -
ACACT5r: Acetyl-CoA C-acyltransferase (decanoyl-CoA) (r) | 3-Oxododecanoyl-CoA + CoA → Acetyl-CoA + Decanoyl-CoA (n-C10:0CoA) | cytosol | 2.3.1.9 | WP_067206702.1 or WP_067211095.1 | -
CDAPPA_EC: CDP-Diacylglycerol pyrophostatase (Ecoli) | H2O + 0.02 CDPdiacylglycerol (E coli) → CMP + 2 H+ + 0.02 Phosphatidate (E.coli) | cytosol | - | - | -
DASYN_EC: CDP-Diacylglycerol synthetase (Ecoli) | CTP + H+ + 0.02 Phosphatidate (E.coli) ⇌ Diphosphate + 0.02 CDPdiacylglycerol (E coli) | cytosol | - | WP_067212340.1 | -
HACD5: 3-hydroxyacyl-CoA dehydrogenase (3-oxododecanoyl-CoA) | 3-Oxododecanoyl-CoA + H+ + NADH ⇌ (S)-3-Hydroxydodecanoyl-CoA + NAD+ | cytosol | 1.1.1.35 | WP_067206705.1 | -
HACD5i: 3-hydroxyacyl-CoA dehydrogenase (3-oxododecanoyl-CoA) | (S)-3-Hydroxydodecanoyl-CoA + NAD+ → 3-Oxododecanoyl-CoA + H+ + NADH | cytosol | 1.1.1.35 | WP_067206705.1 or WP_067211101.1 or WP_082861026.1 | -
HACD8: 3-hydroxyacyl-CoA dehydrogenase (3-oxooctadecanoyl-CoA), peroxisomal | 3-Oxooctadecanoyl-CoA + H+ + NADH ⇌ (S)-3-Hydroxyoctadecanoyl-CoA + NAD+ | cytosol | 1.1.1.35 | WP_067206705.1 | -
HACD8i: 3-hydroxyacyl-CoA dehydrogenase (3-oxooctadecanoyl-CoA) | (S)-3-Hydroxyoctadecanoyl-CoA + NAD+ → 3-Oxooctadecanoyl-CoA + H+ + NADH | cytosol | 1.1.1.35 | WP_067206705.1 or WP_082861026.1 | -